N(7)-methylguanine-tRNA biosynthesis in Amycolatopsis japonica

Class: tRNA modification. Proteins placed by automatic annotation (unreviewed entries).

Member: tRNA (guanine(46)-N(7))-methyltransferase (EC 2.1.1.33). Genes: trmB (AJAP_41780, A0A075VE08)
  guanosine(46) in tRNA + S-adenosyl-L-methionine = N(7)-methylguanosine(46) in tRNA + S-adenosyl-L-homocysteine [RHEA:42708]
